Pathway: Sulfur metabolism - Faucicola osloensis
KEGG pathway mos00920
Organism: Faucicola osloensis (Prokaryotes > Bacteria > other Gammaproteobacteria > Faucicola)
Derived from the reference map by orthology, which does not show that the pathway is active here.
Class: Metabolism > Energy metabolism

## Cysteine biosynthesis, serine => cysteine (module M00021, complete in this genome)
1) L-Serine => O-Acetyl-L-serine. L-Serine + Acetyl-CoA <=> O-Acetyl-L-serine + CoA (R00586, EC 2.3.1.30). Catalysed by serine O-acetyltransferase: AXE82_02275.
2) O-Acetyl-L-serine + Hydrogen sulfide => L-Cysteine. O-Acetyl-L-serine + Hydrogen sulfide <=> L-Cysteine + Acetate (R00897, EC 2.5.1.47). Catalysed by cysteine synthase: AXE82_02340.

## Further reactions
- Sulfate <=> Adenylyl sulfate. ATP + Sulfate <=> Diphosphate + Adenylyl sulfate (R00529, EC 2.7.7.4). Catalysed by sulfate adenylyltransferase: sat (AXE82_01665).
- 3'-Phosphoadenylyl sulfate => Sulfite. Thioredoxin + 3'-Phosphoadenylyl sulfate <=> Thioredoxin disulfide + Sulfite + Adenosine 3',5'-bisphosphate (R02021, EC 1.8.4.8). Catalysed by phosphoadenosine phosphosulfate reductase: AXE82_01650.
- Sulfite <=> Hydrogen sulfide. Hydrogen sulfide + 3 NADP+ + 3 H2O <=> Sulfite + 3 NADPH + 3 H+ (R00858, EC 1.8.1.2). Catalysed by sulfite reductase (NADPH) hemoprotein beta-component: AXE82_01660.
- 3-(Methylthio)propanoyl-CoA => 3-(Methylthio)acryloyl-CoA. 3-(Methylthio)propanoyl-CoA + Acceptor <=> 3-(Methylthio)acryloyl-CoA + Reduced acceptor (R11130, EC 1.3.99.41). Catalysed by 3-(methylsulfanyl)propanoyl-CoA dehydrogenase: AXE82_00015, AXE82_00020, AXE82_05075.
- O-Succinyl-L-homoserine + Hydrogen sulfide => Succinate + L-Homocysteine. O-Succinyl-L-homoserine + Hydrogen sulfide <=> L-Homocysteine + Succinate (R01288, EC 2.5.1.-). Catalysed by O-succinylhomoserine sulfhydrylase: AXE82_03140.
- L-Homoserine => O-Succinyl-L-homoserine. Succinyl-CoA + L-Homoserine <=> CoA + O-Succinyl-L-homoserine (R01777, EC 2.3.1.46). Catalysed by homoserine O-acetyltransferase/O-succinyltransferase: AXE82_06175.
- Taurine => Sulfite. Taurine + 2-Oxoglutarate + Oxygen <=> Sulfite + Aminoacetaldehyde + Succinate + CO2 (R05320, EC 1.14.11.17). Catalysed by taurine dioxygenase: AXE82_09715.
- Alkanesulfonate => Sulfite. Alkanesulfonate + Reduced FMN + Oxygen <=> Aldehyde + FMN + Sulfite + H2O (R07210, EC 1.14.14.5). Catalysed by FMN reductase: AXE82_04735; alkanesulfonate monooxygenase: AXE82_04720.
- Methanesulfonic acid => Sulfite. Methanesulfonic acid + Reduced FMN + Oxygen <=> FMN + Sulfite + H2O + Formaldehyde (R10206, EC 1.14.14.34, 1.14.14.5). Catalysed by FMN reductase: AXE82_04735; alkanesulfonate monooxygenase: AXE82_04720.

## Other genes on the map
- AXE82_01685: sulfate ABC transporter substrate-binding protein [K02048]
- AXE82_05220: sulfate ABC transporter substrate-binding protein [K23163]
- AXE82_01680: sulfate/thiosulfate transporter subunit [K02046]
- AXE82_01675: sulfate ABC transporter permease [K02047]
- tauA (AXE82_09730): taurine ABC transporter substrate-binding protein [K15551]
- AXE82_09720: hypothetical protein [K15552]
- AXE82_09725: hypothetical protein [K10831; EC 7.6.2.7]
- AXE82_04765: ABC transporter substrate-binding protein [K15553]
- AXE82_04760: ABC transporter permease [K15554]
- ssuB (AXE82_04755): aliphatic sulfonate ABC transporter ATP-binding protein [K15555; EC 7.6.2.14]

## Modules complete in this genome
- Cysteine biosynthesis, serine => cysteine (M00021)
